A KEGG organism pathway
Organism: Centruroides vittatus (striped bark scorpion) (Eukaryotes > Animals > other Arthropods > Chelicerates)
Derived from the reference map by orthology, which does not show that the pathway is active here.
Only part of this genome's gene assignments is listed here.

Reaction sequence 1
1) Glycine => 5-Aminolevulinate. Succinyl-CoA + Glycine <=> 5-Aminolevulinate + CoA + CO2 (R00830, EC 2.3.1.37). Catalysed by 5-aminolevulinate synthase: Alas (136980692).
2) 5-Aminolevulinate => Porphobilinogen. 2 5-Aminolevulinate <=> Porphobilinogen + 2 H2O (R00036, EC 4.2.1.24). Catalysed by porphobilinogen synthase: Pbgs (136978032).
3) Porphobilinogen => Hydroxymethylbilane. 4 Porphobilinogen + H2O <=> Hydroxymethylbilane + 4 Ammonia (R00084, EC 2.5.1.61). Catalysed by hydroxymethylbilane synthase: Hmbs (136989279).
4) Hydroxymethylbilane => Uroporphyrinogen III. Hydroxymethylbilane <=> Uroporphyrinogen III + H2O (R03165, EC 4.2.1.75). Catalysed by uroporphyrinogen-III synthase: 136979416.
5) Uroporphyrinogen III => Coproporphyrinogen III. Uroporphyrinogen III <=> Coproporphyrinogen III + 4 CO2 (R03197, EC 4.1.1.37). Catalysed by uroporphyrinogen decarboxylase: Urod (136975554).
6) Coproporphyrinogen III => Protoporphyrinogen IX. Coproporphyrinogen III + Oxygen <=> Protoporphyrinogen IX + 2 CO2 + 2 H2O (R03220, EC 1.3.3.3). Catalysed by coproporphyrinogen III oxidase: Coprox (136974850).
7) Protoporphyrinogen IX => Protoporphyrin. Protoporphyrinogen IX + 3 Oxygen <=> Protoporphyrin + 3 Hydrogen peroxide (R03222, EC 1.3.3.4). Catalysed by protoporphyrinogen/coproporphyrinogen III oxidase: Ppox (136980968).
8) Protoporphyrin => Heme. Protoporphyrin + Fe2+ <=> Heme + 2 H+ (R00310, EC 4.98.1.1). Catalysed by protoporphyrin/coproporphyrin ferrochelatase: FeCH (136976173).

Reaction sequence 2 (genes listed for only part of it)
1) L-Glutamyl-tRNA(Glu) => (S)-4-Amino-5-oxopentanoate. Reaction R04109.
2) (S)-4-Amino-5-oxopentanoate => 5-Aminolevulinate. Reaction R02272.
3) 5-Aminolevulinate => Porphobilinogen. Reaction R00036 (Pbgs), as in step 2 of reaction sequence 1.
4) Porphobilinogen => Hydroxymethylbilane. Reaction R00084 (Hmbs), as in step 3 of reaction sequence 1.
5) Hydroxymethylbilane => Uroporphyrinogen III. Reaction R03165 (136979416), as in step 4 of reaction sequence 1.
6) Uroporphyrinogen III => Coproporphyrinogen III. Reaction R03197 (Urod), as in step 5 of reaction sequence 1.
7) Coproporphyrinogen III => Coproporphyrin III. Coproporphyrinogen III + 3 Oxygen <=> Coproporphyrin III + 3 Hydrogen peroxide (R04178, EC 1.3.3.15). Catalysed by protoporphyrinogen/coproporphyrinogen III oxidase: Ppox.
8) Coproporphyrin III => Fe-coproporphyrin III. Fe-coproporphyrin III + 2 H+ <=> Coproporphyrin III + Fe2+ (R11329, EC 4.99.1.9). Catalysed by protoporphyrin/coproporphyrin ferrochelatase: FeCH.
9) Fe-coproporphyrin III => Heme. Reaction R11522.

Further reactions
- L-Glutamate => L-Glutamyl-tRNA(Glu). tRNA(Glu) + L-Glutamate + ATP <=> L-Glutamyl-tRNA(Glu) + Diphosphate + AMP (R05578, EC 6.1.1.17). Catalysed by glutamyl-tRNA synthetase: GluRS-m (136988556); bifunctional glutamyl/prolyl-tRNA synthetase: GluProRS (136980300).
- Cob(II)yrinate a,c diamide => Adenosyl cobyrinate a,c diamide. 2 ATP + 2 Cob(II)yrinate a,c diamide + [Reduced NADPH---hemoprotein reductase] <=> 2 Triphosphate + 2 Adenosyl cobyrinate a,c diamide + [Oxidized NADPH---hemoprotein reductase] (R12184, EC 2.5.1.17). Catalysed by cob(I)alamin adenosyltransferase: 136990468.
- Cob(I)yrinate a,c diamide => Adenosyl cobyrinate a,c diamide. Cob(I)yrinate a,c diamide + ATP <=> Adenosyl cobyrinate a,c diamide + Triphosphate (R05220, EC 2.5.1.17). Catalysed by cob(I)alamin adenosyltransferase: 136990468.
- Uroporphyrinogen I => Coproporphyrinogen I. Uroporphyrinogen I <=> Coproporphyrinogen I + 4 CO2 (R04972, EC 4.1.1.37). Catalysed by uroporphyrinogen decarboxylase: Urod.
- Fe2+ => Fe3+. Oxygen + 4 Fe2+ + 4 H+ <=> 4 Fe3+ + 2 H2O (R00078, EC 1.16.3.1). Catalysed by ceruloplasmin: 136979408; hephaestin: 136981999; frataxin: fh (136979764).
- Biliverdin => Bilirubin. Bilirubin + NAD+ <=> Biliverdin + NADH + H+ (R02391, EC 1.3.1.24). Catalysed by biliverdin reductase / flavin reductase: 136978293.
- Bilirubin beta-diglucuronide => D-Urobilinogen. Bilirubin beta-diglucuronide + 2 H2O + 3 Reduced acceptor <=> D-Urobilinogen + 2 D-Glucuronate + 3 Acceptor (R04979, EC 3.2.1.31). Catalysed by beta-glucuronidase: 136978441.
- Biliverdin => Bilirubin. Bilirubin + NADP+ <=> Biliverdin + NADPH + H+ (R02393, EC 1.3.1.24). Catalysed by biliverdin reductase / flavin reductase: 136978293.
- Heme => Cytochrome c. Cytochrome c <=> Apocytochrome c + Heme (R02480, EC 4.4.1.17). Catalysed by cytochrome c heme-lyase: Cchl (136990705).
- Heme => Heme O. Heme + H2O + trans,trans-Farnesyl diphosphate <=> Heme O + Diphosphate (R07411, EC 2.5.1.141). Catalysed by heme o synthase: Cox10 (136976953).
- Heme O => Heme A. Heme O + H2O + 2 Acceptor <=> Heme A + 2 Reduced acceptor (R07412, EC 1.17.99.9). Catalysed by heme a synthase: 136988923.
- Cob(I)alamin => Cobamide coenzyme. ATP + Cob(I)alamin <=> Triphosphate + Cobamide coenzyme (R01492, EC 2.5.1.17). Catalysed by cob(I)alamin adenosyltransferase: 136990468.
- Cobinamide => Adenosyl cobinamide. ATP + Cobinamide <=> Triphosphate + Adenosyl cobinamide (R07268, EC 2.5.1.17). Catalysed by cob(I)alamin adenosyltransferase: 136990468.

The pathway described above: Porphyrin metabolism - Centruroides vittatus (striped bark scorpion)
KEGG pathway cvs00860
Class: Metabolism > Metabolism of cofactors and vitamins

Modules complete in this genome
- Heme biosynthesis, animals and fungi, glycine => heme (M00868)
